Organism: Populus trichocarpa
Source: MapMan bin assignment (PLAZA 5.0)

Genes assigned to this bin (5):
- LOC18107656 (probable caffeoyl-CoA O-methyltransferase At4g26220)
- LOC7457542 (caffeoyl-CoA O-methyltransferase 1)
- LOC7457813 (caffeoyl-CoA O-methyltransferase)
- LOC7459098 (caffeoyl-CoA O-methyltransferase)
- LOC7492044 (caffeoyl-CoA O-methyltransferase 2)

MapMan bin: Cell wall organisation > lignin > monolignol biosynthesis > caffeoyl-CoA 3-O-methyltransferase (CCoA-OMT)
Identifier: 21.6.1.4
Parent bin: Cell wall organisation > lignin > monolignol biosynthesis
